Mureine biosynthesis in Sphaerochaeta pleomorpha Grapes

Genome GCF_000236685.1 (Spirochaetota); 9 of 11 orthologous groups present.

- MurA, UDP-N-acetylglucosamine enolpyruvyl transferase (COG0766; EC 2.5.1.7): SPIGRAPES_RS09475 (WP_014270544.1, 429 aa)
  phosphoenolpyruvate + UDP-N-acetyl-alpha-D-glucosamine = UDP-N-acetyl-3-O-(1-carboxyvinyl)-alpha-D-glucosamine + phosphate
- MurB, UDP-N-acetylmuramate dehydrogenase (COG0812; 1.3.1.98): SPIGRAPES_RS00535 (WP_014268822.1, 305 aa)
  UDP-N-acetyl-alpha-D-muramate + NADP(+) = UDP-N-acetyl-3-O-(1-carboxyvinyl)-alpha-D-glucosamine + NADPH + H(+)
- MurC, UDP-N-acetylmuramate-alanine ligase (COG0773; EC 6.3.2.8): SPIGRAPES_RS16045 (WP_014271811.1, 493 aa)
  UDP-N-acetyl-alpha-D-muramate + L-alanine + ATP = UDP-N-acetyl-alpha-D-muramoyl-L-alanine + ADP + phosphate + H(+)
- MurD, UDP-N-acetylmuramoylalanine-D-glutamate ligase (COG0771; EC 6.3.2.9): SPIGRAPES_RS03250 (WP_014269348.1, 445 aa)
  UDP-N-acetyl-alpha-D-muramoyl-L-alanine + D-glutamate + ATP = UDP-N-acetyl-alpha-D-muramoyl-L-alanyl-D-glutamate + ADP + phosphate + H(+)
- MurE, UDP-N-acetylmuramyl tripeptide synthase (COG0769; EC 6.3.2.13): SPIGRAPES_RS15990 (WP_014271799.1, 492 aa)
  UDP-N-acetyl-alpha-D-muramoyl-L-alanyl-D-glutamate + meso-2,6-diaminopimelate + ATP = UDP-N-acetyl-alpha-D-muramoyl-L-alanyl-gamma-D-glutamyl-meso-2,6-diaminopimelate + ADP + phosphate + H(+)
- MurF, UDP-N-acetylmuramyl pentapeptide synthase (COG0770; EC 6.3.2.10): SPIGRAPES_RS02950 (WP_014269293.1, 460 aa)
  UDP-N-acetyl-alpha-D-muramoyl-L-alanyl-gamma-D-glutamyl-L-lysine + D-alanyl-D-alanine + ATP = UDP-N-acetyl-alpha-D-muramoyl-L-alanyl-gamma-D-glutamyl-L-lysyl-D-alanyl-D-alanine + ADP + phosphate + H(+)
- Rfe, UDP-N-acetylmuramyl pentapeptide phosphotransferase/UDP-N-acetylglucosamine-1-phosphate transferase (COG0472; EC 2.7.8.13): SPIGRAPES_RS02945 (WP_014269292.1, 322 aa)
  UDP-N-acetyl-alpha-D-muramoyl-L-alanyl-gamma-D-glutamyl-L-lysyl-D-alanyl-D-alanine + di-trans,octa-cis-undecaprenyl phosphate = Mur2Ac(oyl-L-Ala-gamma-D-Glu-L-Lys-D-Ala-D-Ala)-di-trans,octa-cis-undecaprenyl diphosphate + UMP
- MurG, UDP-N-acetylglucosamine:LPS N-acetylglucosamine transferase (COG0707; EC 2.4.1.227): SPIGRAPES_RS02775 (WP_215904765.1, 367 aa), SPIGRAPES_RS05350 (WP_245535468.1, 372 aa), SPIGRAPES_RS05355 (WP_014269752.1, 381 aa)
  Mur2Ac(oyl-L-Ala-gamma-D-Glu-L-Lys-D-Ala-D-Ala)-di-trans,octa-cis-undecaprenyl diphosphate + UDP-N-acetyl-alpha-D-glucosamine = beta-D-GlcNAc-(1->4)-Mur2Ac(oyl-L-Ala-gamma-D-Glu-L-Lys-D-Ala-D-Ala)-di-trans,octa-cis-undecaprenyl diphosphate + UDP + H(+)
- DdlA, D-alanine-D-alanine ligase (COG1181; EC 6.3.2.4): SPIGRAPES_RS04540 (WP_014269593.1, 329 aa), SPIGRAPES_RS04555 (WP_014269596.1, 325 aa), SPIGRAPES_RS04560 (WP_041384436.1, 328 aa), SPIGRAPES_RS15985 (WP_014271798.1, 384 aa)
  2 D-alanine + ATP = D-alanyl-D-alanine + ADP + phosphate + H(+)
Not found in this genome: MurI (COG0796), Alr (COG0787)
